A KEGG organism pathway
Organism: Telmatherina bonti
Derived from the reference map by orthology, which does not show that the pathway is active here.
Only part of this genome's gene assignments is listed here.

Reactions
* FMN => Riboflavin. FMN + H2O <=> Riboflavin + Orthophosphate (R00548, EC 3.1.3.2). Catalysed by tartrate-resistant acid phosphatase type 5: acp5a (306774396).
* FAD => FMN. FAD + H2O <=> AMP + FMN (R00160, EC 3.6.1.9). Catalysed by ectonucleotide pyrophosphatase/phosphodiesterase family member 1/3: LOC306769827 (306769827).

Name of this pathway: Riboflavin metabolism - Telmatherina bonti
KEGG pathway tbt00740
Class: Metabolism > Metabolism of cofactors and vitamins
